Pathway: Folate transport and metabolism - Qipengyuania profunda
KEGG pathway qpr04981
Organism: Qipengyuania profunda (Prokaryotes > Bacteria > Alphaproteobacteria > Qipengyuania)
The steps and any description are KEGG's general ones. This genome's genes are matched to them by orthology.
Only part of this genome's gene assignments is listed here.
Class: Organismal Systems > Digestive system

## Genes
  metH (SD421_15380): methionine synthase [K00548; EC 2.1.1.13]
  thyA (SD421_11850): thymidylate synthase [K00560; EC 2.1.1.45]
  glyA (SD421_11295): glycine hydroxymethyltransferase [K00600; EC 2.1.2.1]
